A KEGG organism pathway
Organism: Paenibacillus sp. JDR-2 (Prokaryotes > Bacteria > Bacilli > Paenibacillus)
Genes are placed on KEGG's reference pathway by orthology. The organism may not use every step.

[Reaction sequence 1]
1. Phosphoenolpyruvate + D-Erythrose 4-phosphate => 2-Dehydro-3-deoxy-D-arabino-heptonate 7-phosphate. Phosphoenolpyruvate + D-Erythrose 4-phosphate + H2O <=> 2-Dehydro-3-deoxy-D-arabino-heptonate 7-phosphate + Orthophosphate (R01826, EC 2.5.1.54). Catalysed by 3-deoxy-7-phosphoheptulonate synthase: Pjdr2_4779.
2. 2-Dehydro-3-deoxy-D-arabino-heptonate 7-phosphate => 3-Dehydroquinate. 2-Dehydro-3-deoxy-D-arabino-heptonate 7-phosphate <=> 3-Dehydroquinate + Orthophosphate (R03083, EC 4.2.3.4). Catalysed by 3-dehydroquinate synthase: Pjdr2_2415.
3. 3-Dehydroquinate <=> 3-Dehydroshikimate. 3-Dehydroquinate <=> 3-Dehydroshikimate + H2O (R03084, EC 4.2.1.10). Catalysed by 3-dehydroquinate dehydratase II: Pjdr2_2286.
4. 3-Dehydroshikimate <=> Shikimate. Shikimate + NADP+ <=> 3-Dehydroshikimate + NADPH + H+ (R02413, EC 1.1.1.25). Catalysed by shikimate dehydrogenase: Pjdr2_4021.
5. Shikimate => Shikimate 3-phosphate. ATP + Shikimate <=> ADP + Shikimate 3-phosphate (R02412, EC 2.7.1.71). Catalysed by shikimate kinase: Pjdr2_3808.
6. Shikimate 3-phosphate <=> 5-O-(1-Carboxyvinyl)-3-phosphoshikimate. Phosphoenolpyruvate + Shikimate 3-phosphate <=> Orthophosphate + 5-O-(1-Carboxyvinyl)-3-phosphoshikimate (R03460, EC 2.5.1.19). Catalysed by 3-phosphoshikimate 1-carboxyvinyltransferase: Pjdr2_3807.
7. 5-O-(1-Carboxyvinyl)-3-phosphoshikimate => Chorismate. 5-O-(1-Carboxyvinyl)-3-phosphoshikimate <=> Chorismate + Orthophosphate (R01714, EC 4.2.3.5). Catalysed by chorismate synthase: Pjdr2_2031.

[Reaction sequence 2]
1. Chorismate => Anthranilate. Chorismate + Ammonia <=> Anthranilate + Pyruvate + H2O (R00985, EC 4.1.3.27). Catalysed by anthranilate synthase component I: Pjdr2_2417. Alternatively: Chorismate + L-Glutamine <=> Anthranilate + Pyruvate + L-Glutamate (R00986, EC 4.1.3.27). Catalysed by anthranilate synthase component I: Pjdr2_2417.
2. Anthranilate <=> N-(5-Phospho-D-ribosyl)anthranilate. N-(5-Phospho-D-ribosyl)anthranilate + Diphosphate <=> Anthranilate + 5-Phospho-alpha-D-ribose 1-diphosphate (R01073, EC 2.4.2.18). Catalysed by anthranilate phosphoribosyltransferase: Pjdr2_2418, Pjdr2_5919.
3. N-(5-Phospho-D-ribosyl)anthranilate <=> 1-(2-Carboxyphenylamino)-1-deoxy-D-ribulose 5-phosphate (R03509, EC 5.3.1.24). Catalysed by phosphoribosylanthranilate isomerase: Pjdr2_2420.
4. 1-(2-Carboxyphenylamino)-1-deoxy-D-ribulose 5-phosphate <=> Indoleglycerol phosphate. 1-(2-Carboxyphenylamino)-1-deoxy-D-ribulose 5-phosphate <=> Indoleglycerol phosphate + CO2 + H2O (R03508, EC 4.1.1.48). Catalysed by indole-3-glycerol phosphate synthase: Pjdr2_2419.
5. Indoleglycerol phosphate <=> L-Tryptophan. L-Serine + Indoleglycerol phosphate <=> L-Tryptophan + D-Glyceraldehyde 3-phosphate + H2O (R02722, EC 4.2.1.20). Catalysed by tryptophan synthase alpha chain: Pjdr2_2422; tryptophan synthase beta chain: Pjdr2_4714, Pjdr2_2421.

[Reaction sequence 3]
1. Chorismate <=> Prephenate (R01715, EC 5.4.99.5). Catalysed by chorismate mutase: Pjdr2_2416; chorismate mutase: Pjdr2_4408.
2. Prephenate => Phenylpyruvate. Prephenate <=> Phenylpyruvate + H2O + CO2 (R01373, EC 4.2.1.51). Catalysed by prephenate dehydratase: Pjdr2_4405, Pjdr2_0581.
3. Phenylpyruvate <=> L-Phenylalanine. L-Phenylalanine + 2-Oxoglutarate <=> Phenylpyruvate + L-Glutamate (R00694, EC 2.6.1.9). Catalysed by histidinol-phosphate aminotransferase: Pjdr2_2423, Pjdr2_5865.

[Reaction sequence 4]
1. Chorismate <=> Prephenate. Reaction R01715 (Pjdr2_2416, Pjdr2_4408), as in step 1 of reaction sequence 3.
2. Prephenate <=> 3-(4-Hydroxyphenyl)pyruvate. Prephenate + NAD+ <=> 3-(4-Hydroxyphenyl)pyruvate + CO2 + NADH + H+ (R01728, EC 1.3.1.12). Catalysed by prephenate dehydrogenase: Pjdr2_2424.
3. 3-(4-Hydroxyphenyl)pyruvate <=> L-Tyrosine. L-Tyrosine + 2-Oxoglutarate <=> 3-(4-Hydroxyphenyl)pyruvate + L-Glutamate (R00734, EC 2.6.1.9). Catalysed by histidinol-phosphate aminotransferase: Pjdr2_2423, Pjdr2_5865.

[Further reactions]
* L-Arogenate => L-Phenylalanine. L-Arogenate <=> L-Phenylalanine + H2O + CO2 (R00691, EC 4.2.1.51). Catalysed by prephenate dehydratase: Pjdr2_4405, Pjdr2_0581.
* Indoleglycerol phosphate <=> Indole. Indoleglycerol phosphate <=> Indole + D-Glyceraldehyde 3-phosphate (R02340, EC 4.2.1.20). Catalysed by tryptophan synthase alpha chain: Pjdr2_2422; tryptophan synthase beta chain: Pjdr2_4714, Pjdr2_2421.
* Indole => L-Tryptophan. L-Serine + Indole <=> L-Tryptophan + H2O (R00674, EC 4.2.1.20). Catalysed by tryptophan synthase alpha chain: Pjdr2_2422; tryptophan synthase beta chain: Pjdr2_4714, Pjdr2_2421.

[Compounds on the reference map, across all species]
Phosphoenolpyruvate; L-Tryptophan; L-Phenylalanine; L-Tyrosine; Anthranilate; 5-Phospho-alpha-D-ribose 1-diphosphate; Phenylpyruvate; 3,4-Dihydroxybenzoate; Chorismate; Prephenate; D-Erythrose 4-phosphate; Quinate; D-Fructose 1,6-bisphosphate; L-Aspartate 4-semialdehyde; Indole; Shikimate; 3-Hydroxybenzoate; L-Arogenate; 3-Dehydroquinate; D-Fructose 1-phosphate; 3-(4-Hydroxyphenyl)pyruvate; 5-O-(1-Carboxyvinyl)-3-phosphoshikimate; 1-(2-Carboxyphenylamino)-1-deoxy-D-ribulose 5-phosphate; 3-Dehydroshikimate; Shikimate 3-phosphate; Indoleglycerol phosphate; N-(5-Phospho-D-ribosyl)anthranilate; 2-Dehydro-3-deoxy-D-arabino-heptonate 7-phosphate; 6-Deoxy-5-ketofructose 1-phosphate; 2-Amino-3,7-dideoxy-D-threo-hept-6-ulosonic acid; L-Homophenylalanine; 2-Oxo-4-phenylbutyric acid; 2-Benzylmalic acid; 3-Benzylmalic acid; (4R,5R)-4,5-Dihydroxycyclohexa-1(6),2-diene-1-carboxylate

This pathway is Phenylalanine, tyrosine and tryptophan biosynthesis - Paenibacillus sp. JDR-2.
KEGG pathway pjd00400
Class: Metabolism > Amino acid metabolism

[Modules complete in this genome]
* Shikimate pathway, phosphoenolpyruvate + erythrose-4P => chorismate (M00022)

[Related pathways]
* Glycolysis / Gluconeogenesis; Pentose phosphate pathway; Ubiquinone and other terpenoid-quinone biosynthesis; Tyrosine metabolism; Phenylalanine metabolism; Benzoate degradation; Tryptophan metabolism; Carbon fixation by Calvin cycle; Folate biosynthesis
